EMBL GEMs Oleiagrimonas soli 3 5X: Cell Envelope Biosynthesis
Organism: Oleiagrimonas soli 3 5X
110 reactions and 36 genes.
The model file names no subsystems; reactions are grouped by the subsystem or pathway that their identifiers have in BiGG, VMH, KEGG or MetaCyc, so a group may be only a fragment of its pathway.

reaction | equation | compartment | EC | gene rule | PMID
3OAR40: 3-oxoacyl-[acyl-carrier-protein] reductase (n-C4:0) | Acetoacetyl-ACP + H+ + NADPH <-> (3R)-3-Hydroxyacyl-[acyl-carrier protein] + NADP+ | cytosol | 1.1.1.100 | WP_043100441.1 or WP_043100695.1 or WP_043100895.1 or WP_043104236.1 | -
3HAD40: 3-hydroxyacyl-[acyl-carrier-protein] dehydratase (n-C4:0) | (3R)-3-Hydroxyacyl-[acyl-carrier protein] -> But-2-enoyl-[acyl-carrier protein] + H2O | cytosol | 4.2.1.58 | WP_043100083.1 | -
EAR40x: Enoyl-[acyl-carrier-protein] reductase (NADH) (n-C4:0) | But-2-enoyl-[acyl-carrier protein] + H+ + NADH -> Butyryl-ACP (n-C4:0ACP) + NAD+ | cytosol | 2.3.1.- | WP_043100365.1 or WP_043101417.1 | -
3OAS60: 3-oxoacyl-[acyl-carrier-protein] synthase (n-C6:0) | Butyryl-ACP (n-C4:0ACP) + H+ + Malonyl-[acyl-carrier protein] -> 3-Oxohexanoyl-[acyl-carrier protein] + Acyl carrier protein + CO2 | cytosol | 2.3.1.86 | WP_043100000.1 or WP_043100330.1 or WP_043100437.1 or WP_043104519.1 | -
3OAR60: 3-oxoacyl-[acyl-carrier-protein] reductase (n-C6:0) | 3-Oxohexanoyl-[acyl-carrier protein] + H+ + NADPH <-> (R)-3-Hydroxyhexanoyl-[acyl-carrier protein] + NADP+ | cytosol | 2.3.1.86 | WP_043100441.1 or WP_043100695.1 or WP_043100895.1 or WP_043104236.1 | -
3HAD60: 3-hydroxyacyl-[acyl-carrier-protein] dehydratase (n-C6:0) | (R)-3-Hydroxyhexanoyl-[acyl-carrier protein] -> H2O + Trans-Hex-2-enoyl-[acyl-carrier protein] | cytosol | 4.2.1.59 | WP_043100083.1 | -
EAR60x: Enoyl-[acyl-carrier-protein] reductase (NADH) (n-C6:0) | H+ + NADH + Trans-Hex-2-enoyl-[acyl-carrier protein] -> Hexanoyl-ACP (n-C6:0ACP) + NAD+ | cytosol | 2.3.1.- | WP_043100365.1 or WP_043101417.1 | -
3OAS80: 3-oxoacyl-[acyl-carrier-protein] synthase (n-C8:0) | H+ + Hexanoyl-ACP (n-C6:0ACP) + Malonyl-[acyl-carrier protein] -> 3-Oxooctanoyl-[acyl-carrier protein] + Acyl carrier protein + CO2 | cytosol | 2.3.1.86 | WP_043100000.1 or WP_043100330.1 or WP_043100437.1 or WP_043104519.1 | -
3OAR80: 3-oxoacyl-[acyl-carrier-protein] reductase (n-C8:0) | 3-Oxooctanoyl-[acyl-carrier protein] + H+ + NADPH <-> (R)-3-Hydroxyoctanoyl-[acyl-carrier protein] + NADP+ | cytosol | 2.3.1.86 | WP_043100441.1 or WP_043100695.1 or WP_043100895.1 or WP_043104236.1 | -
3HAD80: 3-hydroxyacyl-[acyl-carrier-protein] dehydratase (n-C8:0) | (R)-3-Hydroxyoctanoyl-[acyl-carrier protein] -> H2O + Trans-Oct-2-enoyl-[acyl-carrier protein] | cytosol | 4.2.1.59 | WP_043100083.1 | -
EAR80x: Enoyl-[acyl-carrier-protein] reductase (NADH) (n-C8:0) | H+ + NADH + Trans-Oct-2-enoyl-[acyl-carrier protein] -> NAD+ + Octanoyl-ACP (n-C8:0ACP) | cytosol | 2.3.1.- | WP_043100365.1 or WP_043101417.1 | -
3OAS100: 3-oxoacyl-[acyl-carrier-protein] synthase (n-C10:0) | H+ + Malonyl-[acyl-carrier protein] + Octanoyl-ACP (n-C8:0ACP) -> 3-Oxodecanoyl-[acyl-carrier protein] + Acyl carrier protein + CO2 | cytosol | 2.3.1.86 | WP_043100000.1 or WP_043100330.1 or WP_043100437.1 or WP_043104519.1 | -
3OAR100: 3-oxoacyl-[acyl-carrier-protein] reductase (n-C10:0) | 3-Oxodecanoyl-[acyl-carrier protein] + H+ + NADPH <-> (R)-3-Hydroxydecanoyl-[acyl-carrier protein] + NADP+ | cytosol | 2.3.1.86 | WP_043100441.1 or WP_043100695.1 or WP_043100895.1 or WP_043104236.1 | -
3HAD100: 3-hydroxyacyl-[acyl-carrier-protein] dehydratase (n-C10:0) | (R)-3-Hydroxydecanoyl-[acyl-carrier protein] -> H2O + Trans-Dec-2-enoyl-[acyl-carrier protein] | cytosol | 4.2.1.59 | WP_043100083.1 | -
EAR100x: Enoyl-[acyl-carrier-protein] reductase (NADH) (n-C10:0) | H+ + NADH + Trans-Dec-2-enoyl-[acyl-carrier protein] -> Decanoyl-ACP (n-C10:0ACP) + NAD+ | cytosol | 2.3.1.- | WP_043100365.1 or WP_043101417.1 | -
3OAS120: 3-oxoacyl-[acyl-carrier-protein] synthase (n-C12:0) | Decanoyl-ACP (n-C10:0ACP) + H+ + Malonyl-[acyl-carrier protein] -> 3-Oxododecanoyl-[acyl-carrier protein] + Acyl carrier protein + CO2 | cytosol | 2.3.1.86 | WP_043100000.1 or WP_043100330.1 or WP_043100437.1 or WP_043104519.1 | -
3OAR120: 3-oxoacyl-[acyl-carrier-protein] reductase (n-C12:0) | 3-Oxododecanoyl-[acyl-carrier protein] + H+ + NADPH <-> (R)-3-Hydroxydodecanoyl-[acyl-carrier protein] + NADP+ | cytosol | 2.3.1.86 | WP_043100441.1 or WP_043100695.1 or WP_043100895.1 or WP_043104236.1 | -
3HAD120: 3-hydroxyacyl-[acyl-carrier-protein] dehydratase (n-C12:0) | (R)-3-Hydroxydodecanoyl-[acyl-carrier protein] -> H2O + Trans-Dodec-2-enoyl-[acyl-carrier protein] | cytosol | 4.2.1.59 | WP_043100083.1 | -
EAR120x: Enoyl-[acyl-carrier-protein] reductase (NADH) (n-C12:0) | H+ + NADH + Trans-Dodec-2-enoyl-[acyl-carrier protein] -> Dodecanoyl-ACP (n-C12:0ACP) + NAD+ | cytosol | 2.3.1.- | WP_043100365.1 or WP_043101417.1 | -
3OAS140: 3-oxoacyl-[acyl-carrier-protein] synthase (n-C14:0) | Dodecanoyl-ACP (n-C12:0ACP) + H+ + Malonyl-[acyl-carrier protein] -> 3-Oxotetradecanoyl-[acyl-carrier protein] + Acyl carrier protein + CO2 | cytosol | 2.3.1.86 | WP_043100000.1 or WP_043100330.1 or WP_043100437.1 or WP_043104519.1 | -
3OAR140: 3-oxoacyl-[acyl-carrier-protein] reductase (n-C14:0) | 3-Oxotetradecanoyl-[acyl-carrier protein] + H+ + NADPH <-> (R)-3-Hydroxytetradecanoyl-[acyl-carrier protein] + NADP+ | cytosol | 2.3.1.86 | WP_043100441.1 or WP_043100695.1 or WP_043100895.1 or WP_043104236.1 | -
3HAD140: 3-hydroxyacyl-[acyl-carrier-protein] dehydratase (n-C14:0) | (R)-3-Hydroxytetradecanoyl-[acyl-carrier protein] -> H2O + Trans-Tetradec-2-enoyl-[acyl-carrier protein] | cytosol | 4.2.1.59 | WP_043100083.1 | -
EAR140x: Enoyl-[acyl-carrier-protein] reductase (NADH) (n-C14:0) | H+ + NADH + Trans-Tetradec-2-enoyl-[acyl-carrier protein] -> Myristoyl-ACP (n-C14:0ACP) + NAD+ | cytosol | 2.3.1.- | WP_043100365.1 or WP_043101417.1 | -
3OAS160: 3-oxoacyl-[acyl-carrier-protein] synthase (n-C16:0) | H+ + Malonyl-[acyl-carrier protein] + Myristoyl-ACP (n-C14:0ACP) -> 3-Oxohexadecanoyl-[acyl-carrier protein] + Acyl carrier protein + CO2 | cytosol | 2.3.1.86 | WP_043100000.1 or WP_043100330.1 or WP_043100437.1 or WP_043104519.1 | -
3OAR160: 3-oxoacyl-[acyl-carrier-protein] reductase (n-C16:0) | 3-Oxohexadecanoyl-[acyl-carrier protein] + H+ + NADPH <-> R-3-hydroxypalmitoyl-[acyl-carrier protein] + NADP+ | cytosol | 2.3.1.86 | WP_043100441.1 or WP_043100695.1 or WP_043100895.1 or WP_043104236.1 | -
3HAD160: 3-hydroxyacyl-[acyl-carrier-protein] dehydratase (n-C16:0) | R-3-hydroxypalmitoyl-[acyl-carrier protein] -> H2O + Trans-Hexadec-2-enoyl-[acyl-carrier protein] | cytosol | 4.2.1.59 | WP_043100083.1 | -
EAR160x: Enoyl-[acyl-carrier-protein] reductase (NADH) (n-C16:0) | H+ + NADH + Trans-Hexadec-2-enoyl-[acyl-carrier protein] -> NAD+ + Palmitoyl-ACP (n-C16:0ACP) | cytosol | 1.3.1.9 | WP_043100365.1 or WP_043101417.1 | -
3OAS180: 3-oxoacyl-[acyl-carrier-protein] synthase (n-C18:0) | H+ + Malonyl-[acyl-carrier protein] + Palmitoyl-ACP (n-C16:0ACP) -> 3-Oxooctadecanoyl-[acyl-carrier protein] + Acyl carrier protein + CO2 | cytosol | 2.3.1.41 | WP_043100000.1 or WP_043100330.1 or WP_043100437.1 or WP_043104519.1 | -
3OAR180: 3-oxoacyl-[acyl-carrier-protein] reductase (n-C18:0) | 3-Oxooctadecanoyl-[acyl-carrier protein] + H+ + NADPH <-> (R)-3-Hydroxyoctadecanoyl-[acyl-carrier protein] + NADP+ | cytosol | 1.1.1.100 | WP_043100441.1 or WP_043100695.1 or WP_043100895.1 or WP_043104236.1 | -
3HAD180: 3-hydroxyacyl-[acyl-carrier-protein] dehydratase (n-C18:0) | (R)-3-Hydroxyoctadecanoyl-[acyl-carrier protein] -> H2O + Trans-octadec-2-enoyl-[acyl-carrier protein] | cytosol | 4.2.1.61 | WP_043100083.1 | -
EAR180x: Enoyl-[acyl-carrier-protein] reductase (NADH) (n-C18:0) | H+ + NADH + Trans-octadec-2-enoyl-[acyl-carrier protein] -> NAD+ + Octadecanoyl-ACP (n-C18:0ACP) | cytosol | 1.3.1.9 | WP_043100365.1 or WP_043101417.1 | -
EAR180y: Enoyl-[acyl-carrier-protein] reductase (NADPH) (n-C18:0) | H+ + NADPH + Trans-octadec-2-enoyl-[acyl-carrier protein] -> NADP+ + Octadecanoyl-ACP (n-C18:0ACP) | cytosol | 1.3.1.10 | WP_043101417.1 | -
AACPS1: Acyl-[acyl-carrier-protein] synthetase (n-C14:0) | Acyl carrier protein + ATP + Tetradecanoate (n-C14:0) -> AMP + Myristoyl-ACP (n-C14:0ACP) + Diphosphate | cytosol | 6.2.1.20 | WP_043104332.1 | -
AACPS2: Acyl-[acyl-carrier-protein] synthetase  (n-C14:1) | Acyl carrier protein + ATP + Tetradecenoate (n-C14:1) -> AMP + Diphosphate + Cis-tetradec-7-enoyl-[acyl-carrier protein] (n-C14:1) | cytosol | 6.2.1.20 | WP_043104332.1 | -
3OAS161: 3-oxoacyl-[acyl-carrier-protein] synthase (n-C16:1) | H+ + Malonyl-[acyl-carrier protein] + Cis-tetradec-7-enoyl-[acyl-carrier protein] (n-C14:1) -> 3-oxo-cis-palm-9-eoyl-[acyl-carrier protein] + Acyl carrier protein + CO2 | cytosol | 2.3.1.41 | WP_043100000.1 or WP_043100437.1 or WP_043104519.1 | -
3OAR161: 3-oxoacyl-[acyl-carrier-protein] reductase (n-C16:1) | 3-oxo-cis-palm-9-eoyl-[acyl-carrier protein] + H+ + NADPH -> (R)-3-hydroxy-cis-palm-9-eoyl-[acyl-carrier protein] + NADP+ | cytosol | 1.1.1.100 | WP_043100441.1 or WP_043100695.1 or WP_043100895.1 or WP_043104236.1 | -
3HAD161: 3-hydroxyacyl-[acyl-carrier-protein] dehydratase (n-C16:1) | (R)-3-hydroxy-cis-palm-9-eoyl-[acyl-carrier protein] -> H2O + Trans-3-cis-9-palmitoleoyl-[acyl-carrier protein] | cytosol | 4.2.1.61 | WP_043100083.1 | -
EAR161x: Enoyl-[acyl-carrier-protein] reductase (NADH) (n-C16:1) | H+ + NADH + Trans-3-cis-9-palmitoleoyl-[acyl-carrier protein] -> Cis-hexadec-9-enoyl-[acyl-carrier protein] (n-C16:1) + NAD+ | cytosol | 1.3.1.9 | WP_043100365.1 or WP_043101417.1 | -
3OAS181: 3-oxoacyl-[acyl-carrier-protein] synthase (n-C18:1) | H+ + Cis-hexadec-9-enoyl-[acyl-carrier protein] (n-C16:1) + Malonyl-[acyl-carrier protein] -> 3-oxo-cis-vacc-11-enoyl-[acyl-carrier protein] + Acyl carrier protein + CO2 | cytosol | 2.3.1.179 | WP_043100000.1 or WP_043100330.1 or WP_043100437.1 or WP_043104519.1 | -
3OAR181: 3-oxoacyl-[acyl-carrier-protein] reductase (n-C18:1) | 3-oxo-cis-vacc-11-enoyl-[acyl-carrier protein] + H+ + NADPH -> (R)-3-hydroxy-cis-vacc-11-enoyl-[acyl-carrier protein] + NADP+ | cytosol | 1.1.1.100 | WP_043100441.1 or WP_043100695.1 or WP_043100895.1 or WP_043104236.1 | -
3HAD181: 3-hydroxyacyl-[acyl-carrier-protein] dehydratase (n-C18:1) | (R)-3-hydroxy-cis-vacc-11-enoyl-[acyl-carrier protein] -> H2O + Trans-3-cis-11-vacceoyl-[acyl-carrier protein] | cytosol | 4.2.1.61 | WP_043100083.1 | -
EAR181x: Enoyl-[acyl-carrier-protein] reductase (NADH) (n-C18:1) | H+ + NADH + Trans-3-cis-11-vacceoyl-[acyl-carrier protein] -> NAD+ + Cis-octadec-11-enoyl-[acyl-carrier protein] (n-C18:1) | cytosol | 1.3.1.9 | WP_043100365.1 or WP_043101417.1 | -
EAR181y: Enoyl-[acyl-carrier-protein] reductase (NADPH) (n-C18:1) | H+ + NADPH + Trans-3-cis-11-vacceoyl-[acyl-carrier protein] -> NADP+ + Cis-octadec-11-enoyl-[acyl-carrier protein] (n-C18:1) | cytosol | 1.3.1.10 | WP_043101417.1 | -
AACPS3: Acyl-[acyl-carrier-protein] synthetase  (n-C16:0) | Acyl carrier protein + ATP + Hexadecanoate (n-C16:0) -> AMP + Palmitoyl-ACP (n-C16:0ACP) + Diphosphate | cytosol | 6.2.1.20 | WP_043104332.1 | -
AACPS4: Acyl-[acyl-carrier-protein] synthetase  (n-C16:1) | Acyl carrier protein + ATP + Hexadecenoate (n-C16:1) -> AMP + Cis-hexadec-9-enoyl-[acyl-carrier protein] (n-C16:1) + Diphosphate | cytosol | - | WP_043104332.1 | -
AACPS5: Acyl-[acyl-carrier-protein] synthetase  (n-C18:1) | Acyl carrier protein + ATP + Octadecenoate (n-C18:1) -> AMP + Cis-octadec-11-enoyl-[acyl-carrier protein] (n-C18:1) + Diphosphate | cytosol | - | WP_043104332.1 | -
AACPS6: Acyl-[acyl-carrier-protein] synthetase  (n-C18:0) | Acyl carrier protein + ATP + Octadecanoate (n-C18:0) -> AMP + Octadecanoyl-ACP (n-C18:0ACP) + Diphosphate | cytosol | 6.2.1.20 | WP_043104332.1 | -
AACPS7: Acyl-[acyl-carrier-protein] synthetase  (n-C12:0) | Acyl carrier protein + ATP + Dodecanoate (n-C12:0) -> AMP + Dodecanoyl-ACP (n-C12:0ACP) + Diphosphate | cytosol | 6.2.1. | WP_043104332.1 | -
AACPS8: Acyl-[acyl-carrier-protein] synthetase  (n-C10:0) | Acyl carrier protein + ATP + Decanoate (n-C10:0) -> AMP + Decanoyl-ACP (n-C10:0ACP) + Diphosphate | cytosol | 6.2.1.20 | WP_043104332.1 | -
AACPS9: Acyl-[acyl-carrier-protein] synthetase  (n-C8:0) | Acyl carrier protein + ATP + Octanoate (n-C8:0) -> AMP + Octanoyl-ACP (n-C8:0ACP) + Diphosphate | cytosol | 6.2.1. | WP_043104332.1 | -
EAR161y: Enoyl-[acyl-carrier-protein] reductase (NADPH) (n-C16:1) | H+ + NADPH + Trans-3-cis-9-palmitoleoyl-[acyl-carrier protein] -> Cis-hexadec-9-enoyl-[acyl-carrier protein] (n-C16:1) + NADP+ | cytosol | 1.3.1.10 | WP_043101417.1 | -
EAR160y: Enoyl-[acyl-carrier-protein] reductase (NADPH) (n-C16:0) | H+ + NADPH + Trans-Hexadec-2-enoyl-[acyl-carrier protein] -> NADP+ + Palmitoyl-ACP (n-C16:0ACP) | cytosol | 1.3.1.10 | WP_043101417.1 | -
EAR140y: Enoyl-[acyl-carrier-protein] reductase (NADPH) (n-C14:0) | H+ + NADPH + Trans-Tetradec-2-enoyl-[acyl-carrier protein] -> Myristoyl-ACP (n-C14:0ACP) + NADP+ | cytosol | 2.3.1.86 | WP_043101417.1 | -
EAR120y: Enoyl-[acyl-carrier-protein] reductase (NADPH) (n-C12:0) | H+ + NADPH + Trans-Dodec-2-enoyl-[acyl-carrier protein] -> Dodecanoyl-ACP (n-C12:0ACP) + NADP+ | cytosol | 2.3.1.86 | WP_043101417.1 | -
EAR100y: Enoyl-[acyl-carrier-protein] reductase (NADPH) (n-C10:0) | H+ + NADPH + Trans-Dec-2-enoyl-[acyl-carrier protein] -> Decanoyl-ACP (n-C10:0ACP) + NADP+ | cytosol | 2.3.1.86 | WP_043101417.1 | -
T2DECAI: Trans-2-decenoyl-ACP isomerase | Trans-Dec-2-enoyl-[acyl-carrier protein] <-> Cis-dec-3-enoyl-[acyl-carrier protein] (n-C10:1) | cytosol | - | WP_043100083.1 | -
3OAS121: 3-oxoacyl-[acyl-carrier-protein] synthase (n-C12:1) | Cis-dec-3-enoyl-[acyl-carrier protein] (n-C10:1) + H+ + Malonyl-[acyl-carrier protein] -> 3-oxo-cis-dodec-5-enoyl-[acyl-carrier protein] + Acyl carrier protein + CO2 | cytosol | 2.3.1.41 | WP_043100000.1 or WP_043100437.1 or WP_043104519.1 | -
3OAR121: 3-oxoacyl-[acyl-carrier-protein] reductase (n-C12:1) | 3-oxo-cis-dodec-5-enoyl-[acyl-carrier protein] + H+ + NADPH -> (R)-3-hydroxy-cis-dodec-5-enoyl-[acyl-carrier protein] + NADP+ | cytosol | 1.1.1.100 | WP_043100441.1 or WP_043100695.1 or WP_043100895.1 or WP_043104236.1 | -
3HAD121: 3-hydroxyacyl-[acyl-carrier-protein] dehydratase (n-C12:1) | (R)-3-hydroxy-cis-dodec-5-enoyl-[acyl-carrier protein] -> H2O + Trans-3-cis-5-dodecenoyl-[acyl-carrier protein] | cytosol | 4.2.1.61 | WP_043100083.1 | -
EAR121x: Enoyl-[acyl-carrier-protein] reductase (NADH) (n-C12:1) | H+ + NADH + Trans-3-cis-5-dodecenoyl-[acyl-carrier protein] -> Cis-dodec-5-enoyl-[acyl-carrier protein] (n-C12:1) + NAD+ | cytosol | 1.3.1.9 | WP_043100365.1 or WP_043101417.1 | -
3OAS141: 3-oxoacyl-[acyl-carrier-protein] synthase (n-C14:1) | Cis-dodec-5-enoyl-[acyl-carrier protein] (n-C12:1) + H+ + Malonyl-[acyl-carrier protein] -> 3-oxo-cis-myristol-7-eoyl-[acyl-carrier protein] + Acyl carrier protein + CO2 | cytosol | 2.3.1.41 | WP_043100000.1 or WP_043100437.1 or WP_043104519.1 | -
3OAR141: 3-oxoacyl-[acyl-carrier-protein] reductase (n-C14:1) | 3-oxo-cis-myristol-7-eoyl-[acyl-carrier protein] + H+ + NADPH -> (R)-3-hydroxy-cis-myristol-7-eoyl-[acyl-carrier protein] + NADP+ | cytosol | 1.1.1.100 | WP_043100441.1 or WP_043100695.1 or WP_043100895.1 or WP_043104236.1 | -
3HAD141: 3-hydroxyacyl-[acyl-carrier-protein] dehydratase (n-C14:1) | (R)-3-hydroxy-cis-myristol-7-eoyl-[acyl-carrier protein] -> H2O + Trans-3-cis-7-myristoleoyl-[acyl-carrier protein] | cytosol | 4.2.1.61 | WP_043100083.1 | -
EAR141x: Enoyl-[acyl-carrier-protein] reductase (NADH) (n-C14:1) | H+ + NADH + Trans-3-cis-7-myristoleoyl-[acyl-carrier protein] -> NAD+ + Cis-tetradec-7-enoyl-[acyl-carrier protein] (n-C14:1) | cytosol | 1.3.1.9 | WP_043100365.1 or WP_043101417.1 | -
EAR141y: Enoyl-[acyl-carrier-protein] reductase (NADPH) (n-C14:1) | H+ + NADPH + Trans-3-cis-7-myristoleoyl-[acyl-carrier protein] -> NADP+ + Cis-tetradec-7-enoyl-[acyl-carrier protein] (n-C14:1) | cytosol | 1.3.1.10 | WP_043101417.1 | -
EAR121y: Enoyl-[acyl-carrier-protein] reductase (NADPH) (n-C12:1) | H+ + NADPH + Trans-3-cis-5-dodecenoyl-[acyl-carrier protein] -> Cis-dodec-5-enoyl-[acyl-carrier protein] (n-C12:1) + NADP+ | cytosol | 1.3.1.10 | WP_043101417.1 | -
EAR80y: Enoyl-[acyl-carrier-protein] reductase (NADPH) (n-C8:0) | H+ + NADPH + Trans-Oct-2-enoyl-[acyl-carrier protein] -> NADP+ + Octanoyl-ACP (n-C8:0ACP) | cytosol | 2.3.1.86 | WP_043101417.1 | -
EAR60y: Enoyl-[acyl-carrier-protein] reductase (NADPH) (n-C6:0) | H+ + NADPH + Trans-Hex-2-enoyl-[acyl-carrier protein] -> Hexanoyl-ACP (n-C6:0ACP) + NADP+ | cytosol | 2.3.1.86 | WP_043101417.1 | -
EAR40y: Enoyl-[acyl-carrier-protein] reductase (NADPH) (n-C4:0) | But-2-enoyl-[acyl-carrier protein] + H+ + NADPH -> Butyryl-ACP (n-C4:0ACP) + NADP+ | cytosol | 2.3.1.86 | WP_043101417.1 | -
ALAALAr: D-alanine-D-alanine ligase (reversible) | 2 D-Alanine + ATP <-> ADP + D-Alanyl-D-alanine + H+ + Phosphate | cytosol | 6.3.2.4 | WP_081945208.1 | -
UGMDDS: UDP-N-acetylmuramoyl-L-alanyl-D-glutamyl-meso-2,6-diaminopimeloyl-D-alanyl-D-alanine synthetase | D-Alanyl-D-alanine + ATP + UDP-N-acetylmuramoyl-L-alanyl-D-gamma-glutamyl-meso-2,6-diaminopimelate -> ADP + H+ + Phosphate + UDP-N-acetylmuramoyl-L-alanyl-D-glutamyl-meso-2,6-diaminopimeloyl-D-alanyl-D-alanine | cytosol | 6.3.2.10 | WP_043102265.1 | -
PAPPT3: Phospho-N-acetylmuramoyl-pentapeptide-transferase (meso-2,6-diaminopimelate) | Undecaprenyl phosphate + UDP-N-acetylmuramoyl-L-alanyl-D-glutamyl-meso-2,6-diaminopimeloyl-D-alanyl-D-alanine -> Undecaprenyl-diphospho-N-acetylmuramoyl-L-alanyl-D-glutamyl-meso-2,6-diaminopimeloyl-D-alanyl-D-alanine + UMP | cytosol | 2.7.8.13 | WP_043102262.1 | -
UAGPT3: UDP-N-acetylglucosamine-N-acetylmuramyl-(pentapeptide)pyrophosphoryl-undecaprenol N-acetylglucosamine transferase | UDP-N-acetyl-D-glucosamine + Undecaprenyl-diphospho-N-acetylmuramoyl-L-alanyl-D-glutamyl-meso-2,6-diaminopimeloyl-D-alanyl-D-alanine -> H+ + Undecaprenyl-diphospho-N-acetylmuramoyl-(N-acetylglucosamine)-L-ala-D-glu-meso-2,6-diaminopimeloyl-D-ala-D-ala + UDP | cytosol | 2.4.1.227 | WP_043102260.1 | -
FACOAL100t2pp: Fatty-acid-CoA ligase (decanoate transport via vectoral Co-A coupling) | ATP [cytosol] + CoA [cytosol] + Decanoate (n-C10:0) [periplasm] + H+ [periplasm] -> AMP [cytosol] + Decanoyl-CoA (n-C10:0CoA) [cytosol] + H+ [cytosol] + Diphosphate [cytosol] | several | - | WP_043103506.1 | -
FACOAE100: Fatty-acid-CoA thioesterase (decanoate) | Decanoyl-CoA (n-C10:0CoA) + H2O -> CoA + Decanoate (n-C10:0) + H+ | cytosol | 3.1.2.2 | WP_043100183.1 | -
FACOAL120t2pp: Fatty-acid-CoA ligase (dodecanoate transport via vectoral Co-A coupling) | ATP [cytosol] + CoA [cytosol] + Dodecanoate (n-C12:0) [periplasm] + H+ [periplasm] -> AMP [cytosol] + Dodecanoyl-CoA (n-C12:0CoA) [cytosol] + H+ [cytosol] + Diphosphate [cytosol] | several | - | WP_043103506.1 | -
FACOAE120: Fatty-acid-CoA thioesterase (dodecanoate) | Dodecanoyl-CoA (n-C12:0CoA) + H2O -> CoA + Dodecanoate (n-C12:0) + H+ | cytosol | 3.1.2.2 | WP_043100183.1 | -
FACOAL140t2pp: Fatty-acid-CoA ligase (tetradecanoate transport via vectoral Co-A coupling) | ATP [cytosol] + CoA [cytosol] + H+ [periplasm] + Tetradecanoate (n-C14:0) [periplasm] -> AMP [cytosol] + H+ [cytosol] + Diphosphate [cytosol] + Tetradecanoyl-CoA (n-C14:0CoA) [cytosol] | several | - | WP_043103506.1 | -
FACOAE140: Fatty-acid-CoA thioesterase (tetradecanoate) | H2O + Tetradecanoyl-CoA (n-C14:0CoA) -> CoA + H+ + Tetradecanoate (n-C14:0) | cytosol | 3.1.2.2 | WP_043099127.1 or WP_043100183.1 | -
FACOAL141t2pp: Fatty-acid-CoA ligase (tetradecenoate transport via vectoral Co-A coupling) | ATP [cytosol] + CoA [cytosol] + H+ [periplasm] + Tetradecenoate (n-C14:1) [periplasm] -> AMP [cytosol] + H+ [cytosol] + Diphosphate [cytosol] + Tetradecenoyl-CoA (n-C14:1CoA) [cytosol] | several | - | WP_043103506.1 | -
FACOAE141: Fatty-acid-CoA thioesterase (tetradecenoate) | H2O + Tetradecenoyl-CoA (n-C14:1CoA) -> CoA + H+ + Tetradecenoate (n-C14:1) | cytosol | - | WP_043100183.1 | -
FACOAL160t2pp: Fatty-acid-CoA ligase (hexadecanoate transport via vectoral Co-A coupling) | ATP [cytosol] + CoA [cytosol] + H+ [periplasm] + Hexadecanoate (n-C16:0) [periplasm] -> AMP [cytosol] + H+ [cytosol] + Palmitoyl-CoA (n-C16:0CoA) [cytosol] + Diphosphate [cytosol] | several | - | WP_043103506.1 | -
FACOAE160: Fatty-acid-CoA thioesterase (hexadecanoate) | H2O + Palmitoyl-CoA (n-C16:0CoA) -> CoA + H+ + Hexadecanoate (n-C16:0) | cytosol | 3.1.2.22 | WP_043099127.1 or WP_043100183.1 | -
FACOAL161t2pp: Fatty-acid-CoA ligase (hexadecenoate transport via vectoral Co-A coupling) | ATP [cytosol] + CoA [cytosol] + H+ [periplasm] + Hexadecenoate (n-C16:1) [periplasm] -> AMP [cytosol] + H+ [cytosol] + Hexadecenoyl-CoA (n-C16:1CoA) [cytosol] + Diphosphate [cytosol] | several | - | WP_043103506.1 | -
FACOAE161: Fatty-acid-CoA thioesterase (hexadecenoate) | H2O + Hexadecenoyl-CoA (n-C16:1CoA) -> CoA + H+ + Hexadecenoate (n-C16:1) | cytosol | - | WP_043099127.1 or WP_043100183.1 | -
FACOAL180t2pp: Fatty-acid-CoA ligase (octadecanoate transport via vectoral Co-A coupling) | ATP [cytosol] + CoA [cytosol] + H+ [periplasm] + Octadecanoate (n-C18:0) [periplasm] -> AMP [cytosol] + H+ [cytosol] + Diphosphate [cytosol] + Stearoyl-CoA (n-C18:0CoA) [cytosol] | several | - | WP_043103506.1 | -
FACOAE180: Fatty-acid-CoA thioesterase (octadecanoate) | H2O + Stearoyl-CoA (n-C18:0CoA) -> CoA + H+ + Octadecanoate (n-C18:0) | cytosol | 3.1.2.2 | WP_043100183.1 | -
FACOAL181t2pp: Fatty-acid-CoA ligase (octadecenoate transport via vectoral Co-A coupling) | ATP [cytosol] + CoA [cytosol] + H+ [periplasm] + Octadecenoate (n-C18:1) [periplasm] -> AMP [cytosol] + H+ [cytosol] + Octadecenoyl-CoA (n-C18:1CoA) [cytosol] + Diphosphate [cytosol] | several | - | WP_043103506.1 | -
FACOAE181: Fatty-acid-CoA thioesterase (octadecenoate) | H2O + Octadecenoyl-CoA (n-C18:1CoA) -> CoA + H+ + Octadecenoate (n-C18:1) | cytosol | - | WP_043100183.1 | -
FACOAL60t2pp: Fatty-acid-CoA ligase (hexanoate transport via vectoral Co-A coupling) | ATP [cytosol] + CoA [cytosol] + H+ [periplasm] + Hexanoate (n-C6:0) [periplasm] -> AMP [cytosol] + H+ [cytosol] + Hexanoyl-CoA (n-C6:0CoA) [cytosol] + Diphosphate [cytosol] | several | - | WP_043103506.1 | -
FACOAE60: Fatty-acid-CoA thioesterase (hexanoate) | H2O + Hexanoyl-CoA (n-C6:0CoA) -> CoA + H+ + Hexanoate (n-C6:0) | cytosol | - | WP_043100183.1 | -
FACOAL80t2pp: Fatty-acid-CoA ligase (octanoate transport via vectoral Co-A coupling) | ATP [cytosol] + CoA [cytosol] + H+ [periplasm] + Octanoate (n-C8:0) [periplasm] -> AMP [cytosol] + H+ [cytosol] + Octanoyl-CoA (n-C8:0CoA) [cytosol] + Diphosphate [cytosol] | several | - | WP_043103506.1 | -
FACOAE80: Fatty-acid-CoA thioesterase (octanoate) | H2O + Octanoyl-CoA (n-C8:0CoA) -> CoA + H+ + Octanoate (n-C8:0) | cytosol | - | WP_043100183.1 | -
G1PACT: Glucosamine-1-phosphate N-acetyltransferase | Acetyl-CoA + D-Glucosamine 1-phosphate -> N-Acetyl-D-glucosamine 1-phosphate + CoA + H+ | cytosol | 2.3.1.157 | WP_043099964.1 or WP_043104252.1 | -
UAGDP: UDP-N-acetylglucosamine diphosphorylase | N-Acetyl-D-glucosamine 1-phosphate + H+ + UTP -> Diphosphate + UDP-N-acetyl-D-glucosamine | cytosol | 2.7.7.23 | WP_043099964.1 or WP_043104252.1 | -
UAGCVT: UDP-N-acetylglucosamine 1-carboxyvinyltransferase | Phosphoenolpyruvate + UDP-N-acetyl-D-glucosamine -> Phosphate + UDP-N-acetyl-3-O-(1-carboxyvinyl)-D-glucosamine | cytosol | 2.5.1.7 | WP_043101975.1 | -
UAPGR: UDP-N-acetylenolpyruvoylglucosamine reductase | H+ + NADPH + UDP-N-acetyl-3-O-(1-carboxyvinyl)-D-glucosamine -> NADP+ + UDP-N-acetylmuramate | cytosol | 1.3.1.98 | WP_043103609.1 | -
UAMAS: UDP-N-acetylmuramoyl-L-alanine synthetase | L-Alanine + ATP + UDP-N-acetylmuramate -> ADP + H+ + Phosphate + UDP-N-acetylmuramoyl-L-alanine | cytosol | 6.3.2.8 | WP_043102258.1 | -
UAMAGS: UDP-N-acetylmuramoyl-L-alanyl-D-glutamate synthetase | ATP + D-Glutamate + UDP-N-acetylmuramoyl-L-alanine -> ADP + H+ + Phosphate + UDP-N-acetylmuramoyl-L-alanyl-D-glutamate | cytosol | 6.3.2.9 | WP_043103810.1 | -
UAAGDS: UDP-N-acetylmuramoyl-L-alanyl-D-glutamyl-meso-2,6-diaminopimelate synthetase | Meso-2,6-Diaminoheptanedioate + ATP + UDP-N-acetylmuramoyl-L-alanyl-D-glutamate -> ADP + H+ + Phosphate + UDP-N-acetylmuramoyl-L-alanyl-D-gamma-glutamyl-meso-2,6-diaminopimelate | cytosol | 6.3.2.13 | WP_043102268.1 | -
GALUi: UTP-glucose-1-phosphate uridylyltransferase (irreversible) | D-Glucose 1-phosphate + H+ + UTP -> Diphosphate + UDPglucose | cytosol | 2.7.7.9 | WP_043099964.1 or WP_043100812.1 | -
UDPGD: UDPglucose 6-dehydrogenase | H2O + 2 NAD+ + UDPglucose -> 3 H+ + 2 NADH + UDP-D-glucuronate | cytosol | 1.1.1.22 | WP_043101125.1 | -
GF6PTA: Glutamine-fructose-6-phosphate transaminase | D-Fructose 6-phosphate + L-Glutamine -> D-Glucosamine 6-phosphate + L-Glutamate | cytosol | 2.6.1.16 | WP_043099587.1 or WP_043103600.1 | -
PGAMT: Phosphoglucosamine mutase | D-Glucosamine 1-phosphate <-> D-Glucosamine 6-phosphate | cytosol | 5.4.2.10 | WP_043100692.1 | -
MAN1PT2: Mannose-1-phosphate guanylyltransferase (GDP) | GDP + H+ + D-Mannose 1-phosphate -> GDP-D-mannose + Phosphate | cytosol | 2.7.7.22 | WP_043099967.1 | -
GDPMNH: GDP-mannose mannosyl hydrolase | GDP-D-mannose + H2O -> GDP + H+ + D-Mannose | cytosol | - | - | -
MI1PP: Myo-inositol 1-phosphatase | H2O + 1D-myo-Inositol 1-phosphate -> Myo-Inositol + Phosphate | cytosol | 3.1.3.25 | WP_043101958.1 or WP_043103805.1 | -
TDPDRR: DTDP-4-dehydrorhamnose reductase | DTDP-4-dehydro-6-deoxy-L-mannose + H+ + NADPH -> DTDP-L-rhamnose + NADP+ | cytosol | 1.1.1.133 | WP_043099569.1 | -
UDCPDP: Undecaprenyl-diphosphatase | H2O + Undecaprenyl diphosphate -> H+ + Phosphate + Undecaprenyl phosphate | cytosol | - | WP_043098859.1 | -
UDCPDPex: Undecaprenyl-diphosphatase (periplasm) | H2O + Undecaprenyl diphosphate -> H+ + Phosphate + Undecaprenyl phosphate | extracellular space | - | WP_043098859.1 | -